RNA Polymerase III Transcription Initiation

Organism: Dictyostelium discoideum
Source: Reactome R-DDI-76046

Inferred computationally, by protein orthology, from the curated human pathway; names of forms and residue numbers follow that pathway's proteins.

PMID: 2752422, 7357599, 7357604, 6947245, 7312050, 2308839

Parent pathway: RNA Polymerase III Transcription
Child pathways:
- RNA Polymerase III Transcription Initiation From Type 2 Promoter
- RNA Polymerase III Transcription Initiation From Type 1 Promoter

Members (sub-pathways included) (25): DDB_G0275127, DDB_G0279565, DDB_G0288277, DDB_G0288665, DDB_G0290591, TFIIIA, TFIIIC3, bdp1, brf1, gtf3c5, polr1c, polr2e, polr2f, polr2h, polr2k, polr2l, polr3a, polr3b, polr3c, polr3d, polr3f, polr3h-1, rpc5, rpc9, tbpA